Xylan degradation in Ganoderma sinense ZZ0214-1

Class: Glycan degradation. Proteins placed by automatic annotation (unreviewed entries).

Other members. Genes: GSI_12174 (A0A2G8RY53), GSI_11250 (A0A2G8RYW2)
